Organism: Streptomyces coelicoflavus. Proteins placed by automatic annotation (unreviewed entries).

Other members. Genes: G3I46_23500 (A0A6N9UT24)

Pathway: UDP-alpha-D-xylose biosynthesis (nucleotide-sugar biosynthesis) in Streptomyces coelicoflavus.
